One subsystem of EMBL GEMs Thioflexothrix psekupsii D3, a genome-scale metabolic model of Thioflexothrix psekupsii D3: 9 reactions and 7 genes.
The model file names no subsystems; reactions are grouped by the subsystem or pathway that their identifiers have in BiGG, VMH, KEGG or MetaCyc, so a group may be only a fragment of its pathway.

reaction | equation | compartment | EC | gene rule | PMID
Glucose 6-phosphate dehydrogenase | D-Glucose 6-phosphate + NADP+ ⇌ 6-phospho-D-glucono-1,5-lactone + H+ + NADPH | cytosol | 1.1.1.49 | - | -
6-phosphogluconolactonase | 6-phospho-D-glucono-1,5-lactone + H2O → 6-Phospho-D-gluconate + H+ | cytosol | 3.1.1.31 | WP_086488483.1 | -
Glucose 6 phosphate isomerase | D-Glucose 6-phosphate ⇌ Beta D glucose 6 phosphate | cytosol | 5.3.1.9 | WP_086488623.1 | -
Ribose-5-phosphate isomerase | Alpha-D-Ribose 5-phosphate ⇌ D-Ribulose 5-phosphate | cytosol | 5.3.1.6 | WP_086489601.1 | -
Ribulose 5-phosphate 3-epimerase | D-Ribulose 5-phosphate ⇌ D-Xylulose 5-phosphate | cytosol | 5.1.3.1 | WP_086489399.1 | -
Transketolase | Alpha-D-Ribose 5-phosphate + D-Xylulose 5-phosphate ⇌ Glyceraldehyde 3-phosphate + Sedoheptulose 7-phosphate | cytosol | 2.2.1.1 | WP_086488192.1 | -
Transketolase | D-Erythrose 4-phosphate + D-Xylulose 5-phosphate ⇌ D-Fructose 6-phosphate + Glyceraldehyde 3-phosphate | cytosol | 2.2.1.1 | WP_086488192.1 | -
Phosphofructokinase (s7p) | ATP + Sedoheptulose 7-phosphate → ADP + H+ + Sedoheptulose 1,7-bisphosphate | cytosol | 2.7.1.11 | WP_086487757.1 | -
Sedoheptulose 1,7-bisphosphate D-glyceraldehyde-3-phosphate-lyase | Sedoheptulose 1,7-bisphosphate ⇌ Dihydroxyacetone phosphate + D-Erythrose 4-phosphate | cytosol | 4.1.2.13 | WP_086488188.1 | -

Subsystem: Pentose phosphate pathway